A KEGG organism pathway
Organism: Pseudomonas alvandae SWRI17 (Prokaryotes > Bacteria > other Gammaproteobacteria > Pseudomonas)
Projected from a reference pathway through KEGG orthologs, so not all of it need apply to this organism.

[Genes]
nth (KSS97_07335): endonuclease III [K10773; EC 3.2.2.-, 4.2.99.18]
ung (KSS97_21900): uracil-DNA glycosylase [K03648; EC 3.2.2.27]
mutY (KSS97_02725): A/G-specific adenine glycosylase [K03575; EC 3.2.2.31]
KSS97_25445: DNA-3-methyladenine glycosylase [K03652; EC 3.2.2.21]
mutM (KSS97_27475): bifunctional DNA-formamidopyrimidine glycosylase/DNA-(apurinic or apyrimidinic site) lyase [K10563; EC 3.2.2.23, 4.2.99.18]
KSS97_12275: DNA-3-methyladenine glycosylase [K01247; EC 3.2.2.21]
KSS97_01030: DNA-3-methyladenine glycosylase I [K01246; EC 3.2.2.20]
mug (KSS97_16875): G/U mismatch-specific DNA glycosylase [K03649; EC 3.2.2.28]
xthA (KSS97_19440): exodeoxyribonuclease III [K01142; EC 3.1.11.2]
xth (KSS97_00150): exodeoxyribonuclease III [K01142; EC 3.1.11.2]
xth (KSS97_10300): exodeoxyribonuclease III [K01142; EC 3.1.11.2]
polA (KSS97_01140): DNA polymerase I [K02335; EC 2.7.7.7]
recJ (KSS97_23605): single-stranded-DNA-specific exonuclease RecJ [K07462; EC 3.1.-.-]
ligB (KSS97_27080): NAD-dependent DNA ligase LigB [K01972; EC 6.5.1.2]
ligA (KSS97_09810): NAD-dependent DNA ligase LigA [K01972; EC 6.5.1.2]

The pathway described above: Base excision repair - Pseudomonas alvandae SWRI17
KEGG pathway palv03410
Class: Genetic Information Processing > Replication and repair
